MapMan bin: Secondary metabolism > phenolics > flavonoid biosynthesis > flavonols
Species: Chenopodium quinoa
Database: MapMan bin assignment (PLAZA 5.0)
Identifier: 9.2.2.6
Parent bin: Secondary metabolism > phenolics > flavonoid biosynthesis
Child terms with annotated genes: Secondary metabolism > phenolics > flavonoid biosynthesis > flavonols > flavonol synthase (3)

Secondary metabolism > phenolics > flavonoid biosynthesis > flavonols > flavonol synthase (3):
LOC110693494 LOC110714529 LOC110725334
